Organism: Asparagus officinalis
Source: MapMan bin assignment (PLAZA 5.0)

Genes assigned to this bin (2):
- evm.TU.AsparagusV1_05.3308.V1.1
- evm.TU.AsparagusV1_01.2316.V1.1

MapMan bin: Protein biosynthesis > ribosome biogenesis > small ribosomal subunit (SSU) > SSU processome > pre-40S ribosomal subunit nuclear assembly > UtpB module > assembly factor (UTP21)
Identifier: 17.1.3.2.1.3.2
Parent bin: Protein biosynthesis > ribosome biogenesis > small ribosomal subunit (SSU) > SSU processome > pre-40S ribosomal subunit nuclear assembly > UtpB module
